Glycine and Serine Metabolism in Micromonospora peucetia DSM 43363
Subsystem of EMBL GEMs Micromonospora peucetia DSM 43363, a genome-scale metabolic model of Micromonospora peucetia DSM 43363. It holds 9 reactions and 14 genes.
The model file names no subsystems; reactions are grouped by the subsystem or pathway that their identifiers have in BiGG, VMH, KEGG or MetaCyc, so a group may be only a fragment of its pathway.

1. D-serine dehydrogenase (DSERDHr)
   NADP+ + D-Serine ⇌ 2-Aminomalonate semialdehyde + H+ + NADPH  (cytosol)
   Genes: WP_091630079.1

2. L-serine dehydrogenase (LSERDHr), EC 1.1.1.276
   NADP+ + L-Serine ⇌ 2-Aminomalonate semialdehyde + H+ + NADPH  (cytosol)
   Genes: WP_091630079.1 or WP_091630847.1

3. Glycerate kinase (GLYCK2), EC 2.7.1.31
   ATP + (R)-Glycerate → D-Glycerate 2-phosphate + ADP + H+  (cytosol)
   Genes: WP_091629537.1

4. Phosphoglycerate dehydrogenase (PGCD), EC 1.1.1.95
   3-Phospho-D-glycerate + NAD+ → 3-Phosphohydroxypyruvate + H+ + NADH  (cytosol)
   Genes: WP_091621229.1

5. Phosphoserine transaminase (PSERT), EC 2.6.1.52
   3-Phosphohydroxypyruvate + L-Glutamate → 2-Oxoglutarate + O-Phospho-L-serine  (cytosol)
   Genes: WP_091623863.1

6. Phosphoserine phosphatase (L-serine) (PSP_L), EC 3.1.3.3
   H2O + O-Phospho-L-serine → Phosphate + L-Serine  (cytosol)
   Genes: WP_091626624.1 or WP_091627322.1

7. Glycine hydroxymethyltransferase, reversible (GHMT2r), EC 2.1.2.1
   L-Serine + 5,6,7,8-Tetrahydrofolate ⇌ Glycine + H2O + 5,10-Methylenetetrahydrofolate  (cytosol)
   Genes: WP_091628462.1 or WP_091630613.1 or WP_091631042.1

8. Glycine C-acetyltransferase (GLYAT), EC 2.3.1.37
   Acetyl-CoA + Glycine ⇌ L-2-Amino-3-oxobutanoate + CoA  (cytosol)
   Genes: WP_091619954.1 or WP_091630732.1

9. L-serine deaminase (SERD_L), EC 4.3.1.19
   L-Serine → Ammonium + Pyruvate  (cytosol)
   Genes: WP_091622512.1 or WP_091631041.1

Genes: WP_091630079.1, WP_091628462.1, WP_091630613.1, WP_091631042.1, WP_091619954.1, WP_091630732.1, WP_091629537.1, WP_091630847.1, WP_091621229.1, WP_091623863.1, WP_091626624.1, WP_091627322.1, WP_091622512.1, WP_091631041.1